Pathway: Terpenoid backbone biosynthesis - Brachypodium distachyon (stiff brome)
KEGG pathway bdi00900
Organism: Brachypodium distachyon (stiff brome) (Eukaryotes > Plants > Monocots > Grass family)
The steps and any description are KEGG's general ones. This genome's genes are matched to them by orthology.
Class: Metabolism > Metabolism of terpenoids and polyketides

Terpenoids, also known as isoprenoids, are a large class of natural products consisting of isoprene (C5) units. There are two biosynthetic pathways, the mevalonate pathway and the non-mevalonate pathway or the MEP/DOXP pathway, for the terpenoid building blocks: isopentenyl diphosphate (IPP) and dimethylallyl diphosphate (DMAPP). The action of prenyltransferases then generates higher-order building blocks: geranyl diphosphate (GPP), farsenyl diphosphate (FPP), and geranylgeranyl diphosphate (GGPP), which are the precursors of monoterpenoids (C10), sesquiterpenoids (C15), and diterpenoids (C20), respectively. Condensation of these building blocks gives rise to the precursors of sterols (C30) and carotenoids (C40). The MEP/DOXP pathway is absent in higher animals and fungi, but in green plants the MEP/DOXP and mevalonate pathways co-exist in separate cellular compartments. The MEP/DOXP pathway, operating in the plastids, is responsible for the formation of essential oil monoterpenes and linalyl acetate, some sesquiterpenes, diterpenes, and carotenoids and phytol. The mevalonate pathway, operating in the cytosol, gives rise to triterpenes, sterols, and most sesquiterpenes.

C5 isoprenoid biosynthesis, non-mevalonate pathway (module M00096, complete in this genome):
1) D-Glyceraldehyde 3-phosphate + Pyruvate <=> 1-Deoxy-D-xylulose 5-phosphate. Pyruvate + D-Glyceraldehyde 3-phosphate <=> 1-Deoxy-D-xylulose 5-phosphate + CO2 (R05636, EC 2.2.1.7). Catalysed by 1-deoxy-D-xylulose-5-phosphate synthase: 100821434, 100839607.
2) 1-Deoxy-D-xylulose 5-phosphate => 2-C-Methyl-D-erythritol 4-phosphate. 2-C-Methyl-D-erythritol 4-phosphate + NADP+ <=> 1-Deoxy-D-xylulose 5-phosphate + NADPH + H+ (R05688, EC 1.1.1.267). Catalysed by 1-deoxy-D-xylulose-5-phosphate reductoisomerase: 100836028.
3) 2-C-Methyl-D-erythritol 4-phosphate => 4-(Cytidine 5'-diphospho)-2-C-methyl-D-erythritol. 2-C-Methyl-D-erythritol 4-phosphate + CTP <=> 4-(Cytidine 5'-diphospho)-2-C-methyl-D-erythritol + Diphosphate (R05633, EC 2.7.7.60). Catalysed by 2-C-methyl-D-erythritol 4-phosphate cytidylyltransferase: 100829889.
4) 4-(Cytidine 5'-diphospho)-2-C-methyl-D-erythritol => 2-Phospho-4-(cytidine 5'-diphospho)-2-C-methyl-D-erythritol. 4-(Cytidine 5'-diphospho)-2-C-methyl-D-erythritol + ATP <=> 2-Phospho-4-(cytidine 5'-diphospho)-2-C-methyl-D-erythritol + ADP (R05634, EC 2.7.1.148). Catalysed by 4-diphosphocytidyl-2-C-methyl-D-erythritol kinase: 100840505.
5) 2-Phospho-4-(cytidine 5'-diphospho)-2-C-methyl-D-erythritol => 2-C-Methyl-D-erythritol 2,4-cyclodiphosphate. 2-Phospho-4-(cytidine 5'-diphospho)-2-C-methyl-D-erythritol <=> 2-C-Methyl-D-erythritol 2,4-cyclodiphosphate + CMP (R05637, EC 4.6.1.12). Catalysed by 2-C-methyl-D-erythritol 2,4-cyclodiphosphate synthase: 100821610.
6) 2-C-Methyl-D-erythritol 2,4-cyclodiphosphate => 1-Hydroxy-2-methyl-2-butenyl 4-diphosphate. 2-C-Methyl-D-erythritol 2,4-cyclodiphosphate + 2 Reduced ferredoxin <=> 1-Hydroxy-2-methyl-2-butenyl 4-diphosphate + H2O + 2 Oxidized ferredoxin (R08689, EC 1.17.7.1). Catalysed by (E)-4-hydroxy-3-methylbut-2-enyl-diphosphate synthase: 100838320. Alternatively: 1-Hydroxy-2-methyl-2-butenyl 4-diphosphate + H2O + Oxidized flavodoxin <=> 2-C-Methyl-D-erythritol 2,4-cyclodiphosphate + Reduced flavodoxin (R10859, EC 1.17.7.3). Catalysed by (E)-4-hydroxy-3-methylbut-2-enyl-diphosphate synthase: 100838320.
7) 1-Hydroxy-2-methyl-2-butenyl 4-diphosphate => Isopentenyl diphosphate. 1-Hydroxy-2-methyl-2-butenyl 4-diphosphate + 2 Reduced ferredoxin + 2 H+ <=> Isopentenyl diphosphate + 2 Oxidized ferredoxin + H2O (R05884, EC 1.17.7.4). Catalysed by 4-hydroxy-3-methylbut-2-en-1-yl diphosphate reductase: 100825558.
8) Isopentenyl diphosphate <=> Dimethylallyl diphosphate (R01123, EC 5.3.3.2). Catalysed by isopentenyl-diphosphate Delta-isomerase: 100828970, 100834794.

C5 isoprenoid biosynthesis, mevalonate pathway (module M00095, complete in this genome):
1) Acetyl-CoA <=> Acetoacetyl-CoA. 2 Acetyl-CoA <=> CoA + Acetoacetyl-CoA (R00238, EC 2.3.1.9). Catalysed by acetyl-CoA C-acetyltransferase: 100822502, 100836749.
2) Acetoacetyl-CoA + Acetyl-CoA => (S)-3-Hydroxy-3-methylglutaryl-CoA. (S)-3-Hydroxy-3-methylglutaryl-CoA + CoA <=> Acetyl-CoA + H2O + Acetoacetyl-CoA (R01978, EC 2.3.3.10). Catalysed by hydroxymethylglutaryl-CoA synthase: 100833811, 100846544.
3) (S)-3-Hydroxy-3-methylglutaryl-CoA => (R)-Mevalonate. (R)-Mevalonate + CoA + 2 NADP+ <=> (S)-3-Hydroxy-3-methylglutaryl-CoA + 2 NADPH + 2 H+ (R02082, EC 1.1.1.34). Catalysed by hydroxymethylglutaryl-CoA reductase (NADPH): 100828238, 100832962, 100840327.
4) (R)-Mevalonate => (R)-5-Phosphomevalonate. ATP + (R)-Mevalonate <=> ADP + (R)-5-Phosphomevalonate (R02245, EC 2.7.1.36). Catalysed by mevalonate kinase: 100846299.
5) (R)-5-Phosphomevalonate => (R)-5-Diphosphomevalonate. ATP + (R)-5-Phosphomevalonate <=> ADP + (R)-5-Diphosphomevalonate (R03245, EC 2.7.4.2). Catalysed by phosphomevalonate kinase: 100834541.
6) (R)-5-Diphosphomevalonate => Isopentenyl diphosphate. ATP + (R)-5-Diphosphomevalonate <=> ADP + Orthophosphate + Isopentenyl diphosphate + CO2 (R01121, EC 4.1.1.33). Catalysed by diphosphomevalonate decarboxylase: 100830501.
7) Isopentenyl diphosphate <=> Dimethylallyl diphosphate. Reaction R01123 (100828970, 100834794), as in step 8 of module M00096.

C10-C20 isoprenoid biosynthesis, bacteria (module M00364, complete in this genome):
1) Dimethylallyl diphosphate + Isopentenyl diphosphate => Geranyl diphosphate. Dimethylallyl diphosphate + Isopentenyl diphosphate <=> Diphosphate + Geranyl diphosphate (R01658, EC 2.5.1.1). Catalysed by farnesyl diphosphate synthase: 100834798, 100844842, 100846401; geranylgeranyl diphosphate synthase, type II: 100830402, 100834501, 100841309; geranyl diphosphate synthase: 100832081, 100837237.
2) Geranyl diphosphate + Isopentenyl diphosphate => trans,trans-Farnesyl diphosphate. Geranyl diphosphate + Isopentenyl diphosphate <=> Diphosphate + trans,trans-Farnesyl diphosphate (R02003, EC 2.5.1.10). Catalysed by farnesyl diphosphate synthase: 100834798, 100844842, 100846401; geranylgeranyl diphosphate synthase, type II: 100830402, 100834501, 100841309.
3) trans,trans-Farnesyl diphosphate + Isopentenyl diphosphate => Geranylgeranyl diphosphate. trans,trans-Farnesyl diphosphate + Isopentenyl diphosphate <=> Diphosphate + Geranylgeranyl diphosphate (R02061, EC 2.5.1.29). Catalysed by geranylgeranyl diphosphate synthase, type II: 100830402, 100834501, 100841309.

Further reactions:
Isopentenyl phosphate => Isopentenyl diphosphate. ATP + Isopentenyl phosphate <=> ADP + Isopentenyl diphosphate (R10093, EC 2.7.4.26). Catalysed by isopentenyl phosphate kinase: 100832959.
Dimethylallyl diphosphate => Isoprene. Dimethylallyl diphosphate <=> Isoprene + Diphosphate (R08199, EC 4.2.3.27). Catalysed by isoprene synthase: 100839060.
1-Hydroxy-2-methyl-2-butenyl 4-diphosphate => Dimethylallyl diphosphate. Dimethylallyl diphosphate + 2 Oxidized ferredoxin + H2O <=> 1-Hydroxy-2-methyl-2-butenyl 4-diphosphate + 2 Reduced ferredoxin + 2 H+ (R08210, EC 1.17.7.4). Catalysed by 4-hydroxy-3-methylbut-2-en-1-yl diphosphate reductase: 100825558.
Geranyl diphosphate => all-trans-Nonaprenyl diphosphate. Geranyl diphosphate + 7 Isopentenyl diphosphate <=> all-trans-Nonaprenyl diphosphate + 7 Diphosphate (R09250, EC 2.5.1.84). Catalysed by all-trans-nonaprenyl-diphosphate synthase: 100826224, 100835146.
trans,trans-Farnesyl diphosphate => ditrans,polycis-Polyprenyl diphosphate. trans,trans-Farnesyl diphosphate + n Isopentenyl diphosphate <=> ditrans,polycis-Polyprenyl diphosphate + n Diphosphate (R05556, EC 2.5.1.87). Catalysed by ditrans,polycis-polyprenyl diphosphate synthase: 100826270, 100830201, 100830261, 100834321, 100835975, 100845573.
trans,trans-Farnesyl diphosphate => (2E,6E)-Farnesol. trans,trans-Farnesyl diphosphate + H2O <=> (2E,6E)-Farnesol + Diphosphate (R08697, EC 3.1.7.6). Catalysed by acyclic sesquiterpene synthase: 100833760.
(2E,6E)-Farnesol => trans,trans-Farnesyl phosphate. (2E,6E)-Farnesol + CTP <=> trans,trans-Farnesyl phosphate + CDP (R09849, EC 2.7.1.216). Catalysed by farnesol kinase: 100826738, 100838535.
trans,trans-Farnesyl diphosphate => S-Farnesyl protein. trans,trans-Farnesyl diphosphate + Protein-cysteine <=> S-Farnesyl protein + Diphosphate (R09844, EC 2.5.1.58). Catalysed by protein farnesyltransferase subunit beta: 100845294; protein farnesyltransferase/geranylgeranyltransferase type-1 subunit alpha: 100830567.
S-Farnesyl protein => Protein C-terminal S-farnesyl-L-cysteine. S-Farnesyl protein + H2O <=> Protein C-terminal S-farnesyl-L-cysteine + Peptide (R09845, EC 3.4.24.84). Catalysed by STE24 endopeptidase: 100821110; intramembrane prenyl-peptidase: 100834096.
Protein C-terminal S-farnesyl-L-cysteine => Protein C-terminal S-farnesyl-L-cysteine methyl ester. S-Adenosyl-L-methionine + Protein C-terminal S-farnesyl-L-cysteine <=> S-Adenosyl-L-homocysteine + Protein C-terminal S-farnesyl-L-cysteine methyl ester (R04496, EC 2.1.1.100). Catalysed by protein-S-isoprenylcysteine O-methyltransferase: 100846368.
Protein C-terminal S-farnesyl-L-cysteine methyl ester => Protein C-terminal S-farnesyl-L-cysteine. Protein C-terminal S-farnesyl-L-cysteine + Methanol <=> Protein C-terminal S-farnesyl-L-cysteine methyl ester + H2O (R09846, EC 3.1.1.-). Catalysed by prenylcysteine alpha-carboxyl methylesterase: 100827253, 100835212, 100840907.
Farnesylcysteine => 2-trans,6-trans-Farnesal. Farnesylcysteine + Oxygen + H2O <=> 2-trans,6-trans-Farnesal + L-Cysteine + Hydrogen peroxide (R09562, EC 1.8.3.5, 1.8.3.6). Catalysed by prenylcysteine oxidase / farnesylcysteine lyase: 100821994.
(2E,6E)-Farnesol <=> 2-trans,6-trans-Farnesal. (2E,6E)-Farnesol + NAD+ <=> 2-trans,6-trans-Farnesal + NADH + H+ (R10412, EC 1.1.1.354). Catalysed by NAD+-dependent farnesol dehydrogenase: 100829741.
Geranylgeranyl diphosphate => Phytyl diphosphate. Geranylgeranyl diphosphate + 3 H+ + 3 NADPH <=> Phytyl diphosphate + 3 NADP+ (R02063, EC 1.3.1.83). Catalysed by geranylgeranyl diphosphate/geranylgeranyl-bacteriochlorophyllide a reductase: 100821798, 100836154.
Geranylgeranyl diphosphate => all-trans-Nonaprenyl diphosphate. Geranylgeranyl diphosphate + 5 Isopentenyl diphosphate <=> all-trans-Nonaprenyl diphosphate + 5 Diphosphate (R09251, EC 2.5.1.85). Catalysed by all-trans-nonaprenyl-diphosphate synthase: 100826224, 100835146.

Compounds on the reference map, across all species:
Pyruvate; Acetyl-CoA; D-Glyceraldehyde 3-phosphate; Isopentenyl diphosphate; Dimethylallyl diphosphate; Acetoacetyl-CoA; Geranyl diphosphate; Geranylgeranyl diphosphate; (S)-3-Hydroxy-3-methylglutaryl-CoA; (R)-Mevalonate; trans,trans-Farnesyl diphosphate; (R)-5-Phosphomevalonate; (2E,6E)-Farnesol; (R)-5-Diphosphomevalonate; all-trans-Hexaprenyl diphosphate; cis-1,4-Polyisoprene; 2-trans,6-trans-Farnesal; all-trans-Nonaprenyl diphosphate; all-trans-Octaprenyl diphosphate; all-trans-Heptaprenyl diphosphate; Protein C-terminal S-farnesyl-L-cysteine; di-trans,poly-cis-Undecaprenyl diphosphate; Protein C-terminal S-farnesyl-L-cysteine methyl ester; Phytyl diphosphate; ditrans,polycis-Polyprenyl diphosphate; Polyprenol; 2-C-Methyl-D-erythritol 4-phosphate; 4-(Cytidine 5'-diphospho)-2-C-methyl-D-erythritol; 2-Phospho-4-(cytidine 5'-diphospho)-2-C-methyl-D-erythritol; 1-Deoxy-D-xylulose 5-phosphate; 2-C-Methyl-D-erythritol 2,4-cyclodiphosphate; 1-Hydroxy-2-methyl-2-butenyl 4-diphosphate; Isoprene; 2-cis,6-trans-Farnesyl diphosphate; all-trans-Decaprenyl diphosphate; trans,octacis-Decaprenyl diphosphate; Farnesylcysteine; 2-cis,6-cis-Farnesyl diphosphate; tritrans,heptacis-Undecaprenyl diphosphate; trans,polycis-Polyprenyl diphosphate; S-Farnesyl protein; trans,trans-Farnesyl phosphate; Isopentenyl phosphate; (R)-Mevalonate 3-phosphate; (R)-Mevalonate 3,5-bisphosphate; trans-Anhydromevalonate 5-phosphate

Modules complete in this genome:
C10-C20 isoprenoid biosynthesis, bacteria (M00364)
C10-C20 isoprenoid biosynthesis, plants (M00366)
C5 isoprenoid biosynthesis, mevalonate pathway (M00095)
C5 isoprenoid biosynthesis, non-mevalonate pathway (M00096)

Related pathways:
Glycolysis / Gluconeogenesis; Steroid biosynthesis; Ubiquinone and other terpenoid-quinone biosynthesis; Cysteine and methionine metabolism; N-Glycan biosynthesis; Monoterpenoid biosynthesis; Diterpenoid biosynthesis; Carotenoid biosynthesis; Zeatin biosynthesis; Sesquiterpenoid and triterpenoid biosynthesis
